Organism: Solanum lycopersicum
Source: MapMan bin assignment (PLAZA 5.0)

Subunit A (1):
LOC101251225

Subunit B (1):
LOC101250576

MapMan bin: Cell cycle organisation > organellar DNA replication > DNA gyrase complex
Identifier: 13.5.3
Parent bin: Cell cycle organisation > organellar DNA replication
Child terms with annotated genes: Cell cycle organisation > organellar DNA replication > DNA gyrase complex > subunit A (1); Cell cycle organisation > organellar DNA replication > DNA gyrase complex > subunit B (1)
